Organism: Georgenia yuyongxinii. Proteins placed by automatic annotation (unreviewed entries).

Other members. Genes: mtnN (FJ693_05785, A0A552WUC3)

Pathway: L-methionine biosynthesis via salvage pathway (amino-acid biosynthesis) in Georgenia yuyongxinii.
